Organism: Ananas comosus
Source: MapMan bin assignment (PLAZA 5.0)

Genes assigned to this bin (1):
- Aco012294

MapMan bin: Protein modification > lipidation > glycophosphatidylinositol (GPI) anchor addition > GPI pre-assembly > GPI N-acetylglucosamine transferase complex > component PIG-A
Identifier: 18.3.4.1.1.1
Parent bin: Protein modification > lipidation > glycophosphatidylinositol (GPI) anchor addition > GPI pre-assembly > GPI N-acetylglucosamine transferase complex
